Pyrroloquinoline quinone biosynthesis in Sagittula stellata E-37

Class: Cofactor biosynthesis. Proteins placed by automatic annotation (unreviewed entries).

Member: pyrroloquinoline-quinone synthase (EC 1.3.3.11). Genes: pqqC (SSE37_04040, A3K1I8)
  6-(2-amino-2-carboxyethyl)-7,8-dioxo-1,2,3,4,7,8-hexahydroquinoline-2,4-dicarboxylate + 3 O2 = pyrroloquinoline quinone + 2 H2O2 + 2 H2O + H(+) [RHEA:10692]
Member: PqqA peptide cyclase (EC 1.21.98.4). Genes: pqqE (SSE37_04050, A3K1J0)
  [PQQ precursor protein] + S-adenosyl-L-methionine = E-Y cross-linked-[PQQ precursor protein] + 5'-deoxyadenosine + L-methionine + H(+) [RHEA:56836]
Other members. Genes: pqqA (SSE37_04030, A3K1I6), pqqB (SSE37_04035, A3K1I7), SSE37_04045 (A3K1I9)
